Pathway: Cyanoamino acid metabolism - Yinghuangia sp. ASG 101
KEGG pathway yia00460
Organism: Yinghuangia sp. ASG 101 (Prokaryotes > Bacteria > Actinomycetota > Yinghuangia)
Derived from the reference map by orthology, which does not show that the pathway is active here.
Class: Metabolism > Metabolism of other amino acids

## Reactions
* Dhurrin => (S)-4-Hydroxymandelonitrile. Dhurrin + H2O <=> (S)-4-Hydroxymandelonitrile + beta-D-Glucose (R10035, EC 3.2.1.21). Catalysed by beta-glucosidase: LO772_02805, LO772_33255; beta-glucosidase: LO772_00280, LO772_04045, LO772_09165, LO772_31425.
* Glycine <=> L-Serine. 5,10-Methylenetetrahydrofolate + Glycine + H2O <=> Tetrahydrofolate + L-Serine (R00945, EC 2.1.2.1). Catalysed by glycine hydroxymethyltransferase: LO772_11745, LO772_12120.
* Prunasin => Mandelonitrile. Prunasin + H2O <=> Mandelonitrile + D-Glucose (R02558, EC 3.2.1.21). Catalysed by beta-glucosidase: LO772_02805, LO772_33255; beta-glucosidase: LO772_00280, LO772_04045, LO772_09165, LO772_31425.
* Amygdalin => Prunasin. Prunasin + D-Glucose <=> Amygdalin + H2O (R02985, EC 3.2.1.21). Catalysed by beta-glucosidase: LO772_02805, LO772_33255; beta-glucosidase: LO772_00280, LO772_04045, LO772_09165, LO772_31425.
* Lotaustralin => (2R)-2-Hydroxy-2-methylbutanenitrile. Lotaustralin + H2O <=> (2R)-2-Hydroxy-2-methylbutanenitrile + beta-D-Glucose (R10039, EC 3.2.1.21). Catalysed by beta-glucosidase: LO772_02805, LO772_33255; beta-glucosidase: LO772_00280, LO772_04045, LO772_09165, LO772_31425.
* Linamarin => Acetone cyanohydrin. Linamarin + H2O <=> Acetone cyanohydrin + beta-D-Glucose (R10040, EC 3.2.1.21). Catalysed by beta-glucosidase: LO772_02805, LO772_33255; beta-glucosidase: LO772_00280, LO772_04045, LO772_09165, LO772_31425.
